Organism: Rattus norvegicus (translated from human by orthology)
Modification: phosphorylation

Substrates and sites (the sources may list a subunit or partner of the modifying enzyme):
1. NP+001258431: Tyr1098 [PhosphoSite, REACH; PMID 24412473]; Tyr1162 [PhosphoSite, REACH, SIGNOR; PMID 24412473]; Tyr1165 [REACH, SIGNOR; PMID 24412473]
2. Nckipsd: Tyr161 [PhosphoSite]
3. Nedd4: Tyr571 [PhosphoSite, SIGNOR; PMID 25292214]
4. Nfkbia: Tyr42 [HPRD, KEA, Li2012, NCI-PID, PhosphoSite, REACH, RLIMS-P, SIGNOR, Sparser, phosphoELM; PMID 12429743, 8797825, 9792645, 12432072, 14991073, 18675321, 21459462, 24101387, 24216290, 24637265, 25671697, 34459125]
5. Ngef: Tyr172 [PhosphoSite]
6. Nos2: Tyr148 [PhosphoSite, RLIMS-P, SIGNOR; PMID 19875457, 20015194]; Tyr1052 [PhosphoSite, RLIMS-P, Sparser; PMID 20015194]
7. Nos3: Tyr80 [REACH, SIGNOR, Sparser; PMID 19342700, 32653904]
8. Noxa1: Tyr110 [PhosphoSite, REACH, RLIMS-P, SIGNOR, Sparser; PMID 20943948, 22581922, 29262595, 32456226]
9. Nras: Tyr32 [PhosphoSite]
10. Ntrk2: Tyr705 [PhosphoSite, Reactome]; Tyr706 [PhosphoSite, Reactome]
11. Ocln: Tyr399 [PhosphoSite, REACH, Sparser; PMID 24349408, 25377781, 28619516]; Tyr403 [PhosphoSite, REACH, Sparser; PMID 24349408, 28619516]
12. Pag1: Tyr314 [PhosphoSite]
13. Pak2: Tyr130 [HPRD, KEA, PhosphoSite, SIGNOR, phosphoELM; PMID 12215529]
14. Panx1: Tyr308 [PhosphoSite]
15. Pdcd6ip: Tyr324 [HPRD, PhosphoSite]
16. Pdha1: Tyr289 [PhosphoSite, REACH, SIGNOR, Sparser; PMID 26848621]
17. Pdpk1: Tyr9 [BEL-Large-Corpus, HPRD, KEA, PhosphoSite, REACH, RLIMS-P, SIGNOR, Sparser, dbPTM, phosphoELM; PMID 11481331, 12738763, 15302935, 16314505, 14585963, 15212693, 19591923]; Tyr376 [HPRD, KEA, PhosphoSite, RLIMS-P, SIGNOR, dbPTM, phosphoELM; PMID 11481331, 1148133, 15302935, 14585963, 20643654, 16314505]; Tyr379 [BEL-Large-Corpus, KEA, PhosphoSite, SIGNOR, dbPTM, phosphoELM; PMID 1148133, 11481331, 15302935, 15212693, 20643654, 14585963, 16314505]
18. Pfn1: Tyr129 [HPRD, PhosphoSite, REACH, Sparser, phosphoELM; PMID 23000962]
19. Pik3r1: Tyr607 [BEL-Large-Corpus, HPRD, KEA, Li2012, PhosphoSite, phosphoELM; PMID 15592455, 8385099, 15212693]
20. Pip5k1c: Tyr671 [SIGNOR; PMID 15738269]
21. Plcg1: Tyr783 [HPRD, KEA, PhosphoSite, REACH, Reactome, SIGNOR, Sparser, phosphoELM; PMID 16497976, 1689310, 17016520, 17389395, 20068231, 7682059, 8657103, 8885868, 12601080, 16038803, 16126727, 16153436, 1708307, 17531443, 34143834]; Tyr1253 [PhosphoSite, Reactome]
22. Plcg2: Tyr753 [HPRD, KEA, PhosphoSite, phosphoELM; PMID 11507089, 11606584, 12181444, 15144186]; Tyr759 [HPRD, KEA, Li2012, PhosphoSite, phosphoELM; PMID 11507089, 11606584, 12181444, 14656219, 7682059]
23. Plekhf1: Tyr208 [PhosphoSite]; Tyr268 [PhosphoSite]
24. Plscr1: Tyr91 [SIGNOR; PMID 12871937]
25. Ppp2ca: Tyr307 [PhosphoSite, Reactome, SIGNOR, phosphoELM; PMID 23796501]
26. Prag1: Tyr391 [PhosphoSite]
27. Prdx1: Tyr194 [PhosphoSite, Sparser; PMID 30678096]
28. Prkcd: Tyr64 [KEA, PhosphoSite, REACH; PMID 11927579, 15191537, 28637715]; Tyr155 [PhosphoSite, REACH; PMID 28637715]; Tyr311 [HPRD, NCI-PID, PhosphoSite, REACH, RLIMS-P, Sparser, phosphoELM; PMID 10319993, 18550549, 19138410, 19366211, 19632318, 20082316, 22689788, 23329791, 23329794, 26876198, 27203386, 27433023, 29422059, 29452094, 30048755, 30195712, 33932405]; Tyr332 [HPRD, PhosphoSite, REACH, RLIMS-P, SIGNOR, phosphoELM; PMID 17658731, 18550549]; Tyr372 [PhosphoSite]; Tyr565 [KEA, PhosphoSite, REACH; PMID 17570831, 15191537]; Tyr628 [PhosphoSite]
29. Prkci: Tyr265 [HPRD, KEA, PhosphoSite, SIGNOR, dbPTM, phosphoELM; PMID 11713277, 11891849]; Tyr280 [HPRD, KEA, PhosphoSite, SIGNOR, dbPTM, phosphoELM; PMID 11713277]; Tyr334 [HPRD, KEA, PhosphoSite, SIGNOR, dbPTM, phosphoELM; PMID 11713277]
30. Prkd1: Tyr93 [SIGNOR; PMID 17804414]; Tyr96 [KEA, PhosphoSite, SIGNOR, Sparser, phosphoELM; PMID 17804414, 28174535, 28361035, 29933512]; Tyr438 [SIGNOR; PMID 12637538]; Tyr469 [SIGNOR; PMID 12637538]; Tyr508 [SIGNOR; PMID 12637538]
31. Prkd2: Tyr87 [PhosphoSite, Sparser; PMID 28842658]
32. Psmc1: Tyr439 [PhosphoSite]
33. Ptk2: Tyr397 [KEA, Li2012, NCI-PID, PhosphoSite, REACH, RLIMS-P, SIGNOR, Sparser; PMID 15611085, 10753828, 11369622, 12590707, 12876384, 15728464, 15735019, 18400991, 19568240, 20570886, 20847951, 23571270, 24778030, 24848258, 25118939, 25817040, 26509633, 27978555, 29706651, 32655375, 9425168]; Tyr407 [HPRD, KEA, PhosphoSite, REACH, RLIMS-P, Reactome, SIGNOR, Sparser; PMID 12960434, 15247219, 15561106, 16254240, 16760434, 17570479, 7529876, 14637190, 15735019, 17117420, 18562041, 19055942, 20407018, 21473875]; Tyr576 [HPRD, KEA, PhosphoSite, REACH, RLIMS-P, Reactome, SIGNOR, Sparser, dbPTM; PMID 17016520, 17389395, 19664994, 20068231, 7529876, 9507031, 15561106, 16153436, 17570479, 10428489, 12876384, 15735019, 16533505, 17524482, 18400991, 18562041, 18679417, 18973762, 19208836, 19695571, 20515733, 20616959, 20655298, 20822514, 21454698, 21473875, 21776383, 21925517, 22006118, 23571270, 23716717, 24015220, 25226367, 25918719, 26079101, 26142360, 26403261, 26446601, 26833789, 26866924, 26923073, 27438371, 27803182, 27931517, 28202937, 28213315, 28427224, 28712848, 29556515, 29966311, 31105595, 31816600, 31991559, 32046329, 32582965, 32843133, 33413438, 33530373, 33920284, 34367939, 15951569, 17192257, 18083107, 19339212, 19369195, 19534553]; Tyr577 [HPRD, KEA, PhosphoSite, REACH, RLIMS-P, Reactome, SIGNOR, Sparser, dbPTM; PMID 20068231, 7529876, 9507031, 15598735, 16153436, 17570479, 10428489, 10973994, 15451029, 15735019, 17117420, 17620366, 18679417, 18814847, 19208836, 19695571, 20515733, 20616959, 21454698, 21776383, 21829547, 22353809, 23275294, 23571270, 24015220, 25226367, 25918719, 26403261, 26446601, 26833789, 26866924, 26923073, 27803182, 27931517, 28213315, 28427224, 28444899, 28712848, 29556515, 31991559, 32046329, 32582965, 32843133, 33413438, 33920284, 34367939, 12387730, 18083107, 19339212, 19369195, 19534553]; Tyr742 [SIGNOR; PMID 17289681]; Tyr861 [BEL-Large-Corpus, HPRD, KEA, NCI-PID, PhosphoSite, REACH, RLIMS-P, Reactome, SIGNOR, Sparser, phosphoELM; PMID 11927607, 8941336, 11602246, 15247219, 7529876, 11696015, 11821402, 12464388, 12753909, 15212693, 15735019, 15743500, 16919435, 17289681, 17968709, 18562041, 19055942, 19568240, 20103658, 20407018, 20705914, 21034468, 21045155, 21057587, 21829547, 21940449, 22814579, 23729178, 23764511, 24164353, 24389213, 25127991, 25530216, 27351421, 27931517, 28701735, 28956212, 29190494, 31991559, 32108024, 32843133]; Tyr928 [BEL-Large-Corpus, HPRD, KEA, Li2012, NCI-PID, PhosphoSite, REACH, RLIMS-P, Reactome, Sparser; PMID 7997267, 8816475, 12370821, 17570479, 10477763, 11278488, 11418135, 11476890, 14604860, 14984767, 15817476, 17438336, 18562041, 18793427, 19055942, 19138410, 19171305, 19568240, 19826415, 20159588, 20363319, 20407018, 20616959, 20621036, 21062671, 21741394, 21852560, 22194915, 22287273, 22570868, 22673733, 22710722, 22800863, 22926416, 25067788, 25319025, 25711940, 25866790, 25868388, 25913180, 26381822, 26393679, 26689988, 26923073, 27542844, 27931517, 28141839, 28213315, 28423510, 28701735, 29642469, 31671774, 31940873, 31991559, 32655375, 33050159, 33079227, 33726836, 9032297, 9330873, 9330875, 9402009, 9425168, 9561846, 9748249, 9864370]
34. Ptk2b: Tyr402 [HPRD, KEA, Li2012, PhosphoSite, REACH, RLIMS-P, SIGNOR, Sparser, phosphoELM; PMID 15585656, 15695828, 23587524, 26866924]; Tyr579 [KEA, REACH, RLIMS-P, Sparser, dbPTM; PMID 15070849, 20001213, 26866924, 12522270, 17192257, 18083107, 19369195, 19534553]; Tyr580 [PhosphoSite, REACH, RLIMS-P, dbPTM; PMID 20001213, 26866924, 12522270, 17389395, 18083107, 19369195, 19534553, 20028775, 20381867]; Tyr881 [PhosphoSite, REACH, RLIMS-P, Sparser, dbPTM; PMID 12967635, 20521079]
35. Ptpn6: Tyr538 [HPRD, KEA, Li2012, PhosphoSite, SIGNOR, phosphoELM; PMID 12468540, 14699166, 14757045, 7512963, 8114715, 8692915]; Tyr566 [SIGNOR; PMID 14699166]
36. Ptpra: Tyr792 [HPRD, KEA, PhosphoSite, SIGNOR, phosphoELM; PMID 11923305, 16497976, 17016520, 17389395, 18578522, 20068231, 7518772]
37. Pttg1ip: Tyr171 [PhosphoSite, REACH, RLIMS-P, Sparser; PMID 23678037, 27603901]
38. Pxn: Tyr31 [BEL-Large-Corpus, KEA, Li2012, PhosphoSite, REACH, Sparser; PMID 10823820, 11774284, 12408869, 15107421, 15572663, 15817476, 16254239, 17570479, 7537852, 15212693, 22638989, 24364863, 25182764, 25323586, 25405379, 25795725, 26700725, 27669437, 28214467, 33561958, 33823745]; Tyr88 [BEL-Large-Corpus, HPRD, KEA, Li2012, PhosphoSite, REACH, SIGNOR, Sparser, phosphoELM; PMID 11695992, 16254239, 17570479, 15212693, 27447856]; Tyr118 [BEL-Large-Corpus, KEA, Li2012, PhosphoSite, REACH, Sparser; PMID 11774284, 15107421, 15572663, 15592455, 15817476, 16094384, 16254239, 17570479, 7537852, 7615549, 15212693, 18363833, 19138410, 20103658, 22638989, 23457577, 24364863, 25323586, 25405379, 25795725, 26700725, 27669437, 27941878, 28214467, 28376152, 28626446, 32934005, 33823745]
39. Rack1: Tyr52 [PhosphoSite, REACH; PMID 23652203]; Tyr228 [SIGNOR; PMID 12400005]; Tyr246 [SIGNOR; PMID 12400005]
40. Raf1: Ser338 [HPRD, KEA, PhosphoSite, REACH, Reactome, Sparser, phosphoELM; PMID 17097642, 11376654]; Tyr340 [HPRD, KEA, PhosphoSite, REACH, RLIMS-P, SIGNOR, dbPTM, phosphoELM; PMID 15710605, 17097642, 10998357, 12551923, 12952943, 29063113, 7692235]; Tyr341 [BEL-Large-Corpus, HPRD, KEA, PhosphoSite, REACH, RLIMS-P, Reactome, SIGNOR, Sparser, dbPTM, phosphoELM; PMID 10205168, 15258589, 17097642, 8876196, 12551923, 16170185, 16630891, 22592532, 25794709, 26251594, 29063113]
41. Ret: Tyr906 [HPRD, KEA, Li2012, PhosphoSite, phosphoELM; PMID 11713247, 17570479]
42. Rgs16: Tyr167 [SIGNOR; PMID 12588871]; Tyr176 [SIGNOR; PMID 12588871]
43. Rhbg: Tyr431 [PhosphoSite]
44. Rhoa: Tyr34 [PhosphoSite, SIGNOR; PMID 23027962]; Tyr42 [PhosphoSite, REACH, Sparser; PMID 32046944, 33388549]; Tyr66 [PhosphoSite, SIGNOR; PMID 23027962]
45. Rmdn3: Tyr176 [PhosphoSite, REACH, RLIMS-P, Sparser; PMID 19012732, 21513978, 22544307, 28754031]
46. Rps6kb1: Tyr62 [KEA, PhosphoSite; PMID 16640565]
47. Rras: Tyr66 [BEL-Large-Corpus, HPRD, KEA, PhosphoSite, SIGNOR, phosphoELM; PMID 10570155, 11682467, 15212693]
48. Sdc2: Tyr179 [PhosphoSite]
49. Sdc4: Tyr201 [PhosphoSite]
50. Sdcbp: Tyr4 [PhosphoSite, REACH, RLIMS-P, Sparser; PMID 22349701, 27578500]; Tyr48 [PhosphoSite, Sparser; PMID 29109268]
51. Sfpq: Tyr589 [PhosphoSite]
52. Sh3gl1: Tyr315 [SIGNOR; PMID 16054026]
53. Shc1: Tyr239 [BEL-Large-Corpus, HPRD, KEA, Li2012, PhosphoSite, REACH, SIGNOR, Sparser, phosphoELM; PMID 10482988, 15688026, 16497976, 17016520, 17389395, 19901323, 20068231, 9388490, 9685404, 9710204, 10891441, 11075717, 11687594, 14963047, 15592455, 9121430, 9927207, 15212693, 26551075, 8939605]; Tyr240 [BEL-Large-Corpus, HPRD, KEA, PhosphoSite, REACH, SIGNOR, Sparser, phosphoELM; PMID 10482988, 15688026, 16497976, 17389395, 19901323, 20068231, 9096689, 9388490, 9685404, 9710204, 11075717, 15592455, 9121430, 9927207, 15212693, 26551075, 8939605]; Tyr313 [HPRD, KEA, Li2012, PhosphoSite, phosphoELM; PMID 17570479]; Tyr349 [BEL-Large-Corpus, HPRD, KEA, Li2012, PhosphoSite, REACH, SIGNOR, Sparser, phosphoELM; PMID 10482988, 15688026, 16497976, 17016520, 17389395, 19901323, 20068231, 9388490, 9685404, 9710204, 10891441, 11075717, 11687594, 14963047, 15592455, 9121430, 9927207, 15212693, 26551075, 8939605]; Tyr350 [BEL-Large-Corpus, HPRD, KEA, PhosphoSite, REACH, SIGNOR, Sparser, phosphoELM; PMID 10482988, 15688026, 16497976, 17389395, 19901323, 20068231, 9096689, 9388490, 9685404, 9710204, 11075717, 15592455, 9121430, 9927207, 15212693, 26551075, 8939605]; Tyr423 [HPRD, KEA, Li2012, PhosphoSite, phosphoELM; PMID 17570479]
54. Shc3: Tyr341 [PhosphoSite, SIGNOR; PMID 11791173]; Tyr342 [PhosphoSite, SIGNOR; PMID 11791173]; Tyr406 [PhosphoSite, SIGNOR; PMID 11791173]
55. Slc25a4: Tyr195 [PhosphoSite, Sparser; PMID 20007455, 22823520]
56. Slc6a4: Tyr47 [PhosphoSite, REACH, SIGNOR; PMID 31916747, 21992875]; Tyr142 [PhosphoSite, REACH, SIGNOR; PMID 31916747, 21992875]
57. Snca: Tyr125 [BEL-Large-Corpus, HPRD, KEA, NCI-PID, PhosphoSite, REACH, Sparser, phosphoELM; PMID 11162638, 11744621, 12096713, 12893833, 11078745, 15212693, 24860424, 28671665]
58. Sorbs1: Tyr356 [PhosphoSite]
59. Sptan1: Tyr1176 [HPRD, KEA, PhosphoSite, SIGNOR, phosphoELM; PMID 11971983]
60. [this protein]: Tyr93 [KEA; PMID 9655255]; Tyr216 [HPRD, KEA, PhosphoSite, SIGNOR, phosphoELM; PMID 12753909]; Tyr338 [KEA, PhosphoSite, phosphoELM; PMID 7578094]; Tyr419 [BEL-Large-Corpus, HPRD, KEA, PhosphoSite, REACH, RLIMS-P, Reactome, SIGNOR, Sparser, phosphoELM; PMID 14661060, 15466214, 17016520, 17389395, 19664994, 9988270, 11278940, 11804588, 15489898, 17081983, 17192257, 6273838, 7578094, 11149930, 11882598, 11940607, 12014987, 12402152, 12509223, 12748308, 15212693, 15451029, 15958584, 16511561, 16638134, 1705002, 1707141, 17188706, 18069897, 18205698, 18460189, 18583343, 19513066, 19563782, 19602257, 20682655, 20738847, 20833166, 21399647, 21496428, 21915273, 22197222, 22276155, 22310287, 22353809, 22390300, 22457730, 22541814, 22675553, 22848394, 22920546, 23335000, 23349873, 23691193, 23923048, 24136222, 24260357, 24358106, 24675741, 24709904, 24829380, 25071818, 25077631, 25144189, 25287652, 25339152, 25505586, 25585026, 25742624, 25779657, 25860930, 25937636, 26071201, 26142315, 26216901, 26358373, 26381822, 26444028, 26446601, 26453921, 26461366, 26466383, 26689988, 26928584, 26984511, 27101103, 27115835, 27387461, 27391443, 27432652, 27480221, 27611995, 27716204, 27760157, 27935824, 28068967, 28178691, 29464048, 30285892, 34290270, 7592753, 9477973, 9523754, 9679153]; Tyr530 [HPRD, PhosphoSite, REACH, RLIMS-P, SIGNOR, Sparser, phosphoELM; PMID 15363460, 15845350, 20945416, 23051580, 23378895, 23571270, 23824743, 23940616, 24515523, 25585026, 26234813, 26453921, 27294960, 27391443, 28178691, 32132891, 7592753, 7678701, 8755732]
61. Stap2: Tyr250 [HPRD, PhosphoSite, phosphoELM; PMID 12540842]
62. Stat1: Tyr701 [HPRD, KEA, Li2012, PhosphoSite, SIGNOR, phosphoELM; PMID 10748192, 10918587, 10982844, 11152457, 11294897, 11438544, 11839738, 12637327, 12817007, 15322115, 7543024, 7592750, 7657660, 7690989, 9355737, 14978237]
63. Stat3: Tyr705 [BEL-Large-Corpus, HPRD, KEA, NCI-PID, PhosphoSite, REACH, RLIMS-P, SIGNOR, Sparser, phosphoELM; PMID 10918587, 11294897, 11350938, 11940572, 12244095, 12576423, 12626508, 14551213, 16497976, 17016520, 17389395, 19901323, 8626374, 11429593, 11850821, 15037656, 15592455, 8272872, 9083098, 9305919, 9566874, 9582023, 10815799, 11404481, 15212693, 15979846, 22303479, 23350355, 23825704, 23928694, 24743777, 24922077, 25185686, 27472461, 28415760, 28978186, 29036202, 29082496, 29568932, 30717267, 32325185, 9344858, 9484840]
64. Stat5a: Tyr694 [BEL-Large-Corpus, HPRD, KEA, NCI-PID, PhosphoSite, REACH, RLIMS-P, SIGNOR, Sparser, phosphoELM; PMID 11413148, 11641791, 17081983, 7925280, 8617237, 15212693, 15702476, 22090359, 31752278]
65. Stat5b: Tyr679 [SIGNOR; PMID 12621061]; Tyr699 [BEL-Large-Corpus, HPRD, PhosphoSite, REACH, RLIMS-P, phosphoELM; PMID 12429742, 12621061, 17997837, 19438593]
66. Sting1: Tyr245 [PhosphoSite]
67. Stxbp1: Tyr473 [PhosphoSite, REACH, Sparser; PMID 29150433, 33796537, 33823650]
68. Syn1: Tyr301 [PhosphoSite, REACH, Sparser; PMID 23173039, 27115346]
69. Tert: Tyr697 [SIGNOR; PMID 12808100]; Tyr707 [BEL-Large-Corpus, HPRD, KEA, PhosphoSite, RLIMS-P, SIGNOR, Sparser, dbPTM, phosphoELM; PMID 12808100, 20211239, 22872811, 28264499, 31781563, 31903880, 32502898, 33132941, 18829466]
70. Tgfbr2: Tyr284 [PhosphoSite, REACH, RLIMS-P, SIGNOR, Sparser; PMID 16859511, 17440088, 19114990, 21532881, 26357075, 26849234, 34193161]
71. Thrap3: Tyr68 [PhosphoSite]; Tyr107 [PhosphoSite]; Tyr118 [HPRD, PhosphoSite]; Tyr344 [PhosphoSite]
72. Timp2: Tyr62 [PhosphoSite]; Tyr90 [PhosphoSite]; Tyr165 [PhosphoSite]
73. Tlr3: Tyr760 [PhosphoSite, REACH, RLIMS-P, SIGNOR, Sparser; PMID 24526685, 25022196, 27514533]
74. Tnk2: Tyr284 [dbPTM; PMID 15308621, 16472662, 17389395, 19369195, 20333297, 20623637, 20979614, 21169560, 21309750]; Tyr859 [SIGNOR; PMID 36178070]; Tyr860 [SIGNOR; PMID 36178070]
75. Trpv1: Tyr199 [NCI-PID, PhosphoSite, REACH, Sparser; PMID 16319926, 17582331, 24494677, 24717323, 25970319, 30292787]
76. Trpv4: Tyr110 [PhosphoSite]; Tyr805 [PhosphoSite]
77. Trpv6: Tyr201 [PhosphoSite]; Tyr202 [PhosphoSite]
78. Ugcg: Tyr132 [PhosphoSite]
79. Ugt2b1: Tyr439 [PhosphoSite, SIGNOR; PMID 19289110]
80. Vamp7: Tyr45 [PhosphoSite, REACH, SIGNOR, Sparser; PMID 31830556, 23471971]
81. Vcl: Tyr100 [HPRD, KEA, PhosphoSite, REACH, SIGNOR, Sparser; PMID 15229287, 28684609]
82. Vim: Tyr53 [PhosphoSite]
83. Wasf1: Tyr125 [KEA, PhosphoSite, REACH, RLIMS-P, SIGNOR, Sparser, phosphoELM; PMID 16317717, 23354023]
84. XP+006230684: Tyr421 [HPRD, KEA, PhosphoSite, REACH, RLIMS-P, SIGNOR, Sparser, dbPTM, phosphoELM; PMID 10921917, 16497976, 17016520, 17287340, 17389395, 18088087, 18491316, 18669648, 18707149, 19413330, 20068231, 9748248, 12522270, 15169891, 15592455, 17570479, 16162656, 17292556, 19273217, 19419567, 22761768, 22823952, 22952866, 24465712, 24675741, 25077552, 25682866, 26142315, 27009365, 27603901, 27758765, 28522963, 29172953, 29515177, 32498343, 19534553, 19690332]; Tyr466 [BEL-Large-Corpus, HPRD, KEA, PhosphoSite, REACH, SIGNOR, Sparser, phosphoELM; PMID 9748248, 17570479, 12601080, 17292556, 19273217, 22761768, 22823952, 22952866, 24465712, 25077552, 27009365, 28522963, 28769876, 29172953, 29515177, 32498343]; Tyr482 [BEL-Large-Corpus, HPRD, KEA, PhosphoSite, REACH, SIGNOR, Sparser, phosphoELM; PMID 9748248, 17570479, 12601080, 17292556, 19273217, 22761768, 22823952, 22952866, 24465712, 28522963, 32498343]
85. Yap1: Tyr357 [PhosphoSite, SIGNOR; PMID 27013234]
86. Ywhaz: Tyr179 [PhosphoSite]
87. Zdhhc3: Tyr295 [PhosphoSite]; Tyr297 [PhosphoSite]

Enzyme: Src (part 2 of 2)
Protein name: Proto-oncogene tyrosine-protein kinase Src